MapMan bin: 25 > 4 > 2 > 4
Species: Solanum tuberosum
Database: MapMan bin assignment (Mercator4 v7, UniTato)
Identifier: 25.4.2.4
Parent bin: 25 > 4 > 2

Genes assigned to this bin (2):
- Soltu.DM.03G021910
- Soltu.DM.08G029980
